Hexose metabolism in Rossellomorea marisflavi

Class: Carbohydrate metabolism. Proteins placed by automatic annotation (unreviewed entries).

Member: aldose 1-epimerase (EC 5.1.3.3). Genes: AF331_15570 (A0A0M0G1C4)
  alpha-D-glucose = beta-D-glucose [RHEA:10264]
